Nucleocytoplasmic transport - Prunus mume (Japanese apricot)
KEGG pathway pmum03013
Organism: Prunus mume (Japanese apricot) (Eukaryotes > Plants > Eudicots > Rose family)
Projected from a reference pathway through KEGG orthologs, so not all of it need apply to this organism.
Class: Genetic Information Processing > Translation

[Genes]
- 103339123: aladin [K14320]
- 103324296: zinc finger CCCH domain-containing protein 16 isoform X1 [K14321]
- GLE1 (103321868): protein GLE1 isoform X1 [K18723]
- LOS4 (103339775): DEAD-box ATP-dependent RNA helicase 38 [K18655; EC 5.6.2.7]
- 103319161: protein RAE1 [K14298]
- 103329033: protein RAE1-like [K14298]
- 103342252: protein RAE1-like [K14298]
- SAR3 (103331278): nuclear pore complex protein NUP96 [K14297]
- 103337885: nuclear pore complex protein NUP98A-like isoform X1 [K14297]
- 103337907: nuclear pore complex protein NUP98A-like [K14297]
- LNO1 (103320338): nuclear pore complex protein NUP214 isoform X1 [K14317]
- MOS7 (103332774): nuclear pore complex protein NUP88 [K14318]
- RANGAP2 (103322802): RAN GTPase-activating protein 2 [K14319]
- RANGAP1 (103334123): RAN GTPase-activating protein 1 [K14319]
- 103320362: SUMO-conjugating enzyme SCE1-like [K10577]
- 103337686: ubiquitin-conjugating enzyme E2 10 [K10577]
- 103342268: SUMO-conjugating enzyme SCE1 [K10577]
- SAR1 (103336787): nuclear pore complex protein NUP160 [K14303]
- 103320217: nuclear pore complex protein NUP85 [K14304]
- 103327849: protein transport protein SEC13 homolog B-like [K14004]
- LOC103329932 (103329932): protein transport protein SEC13 homolog [K14004]
- 103327599: nuclear pore complex protein NUP107 isoform X2 [K14301]
- 103329235: nuclear pore complex protein NUP133 isoform X1 [K14300]
- SEH1H (103337664): protein SEH1 [K14299]
- 103323385: nuclear pore complex protein NUP43 [K14305]
- 103331677: nuclear pore complex protein NUP62 [K14306]
- LOC103339992 (103339992): nuclear pore complex protein NUP58 [K14307]
- 103322047: nuclear pore complex protein NUP54 [K14308]
- EMB3142 (103341064): nuclear pore complex protein NUP205 [K14310]
- 103334994: uncharacterized protein LOC103334994 [K14311]
- NUP155 (103321440): LOW QUALITY PROTEIN: nuclear pore complex protein NUP155 [K14312]
- 103342416: nuclear pore complex protein NUP93A-like [K14309]
- 103327852: nuclear pore complex protein NUP35 [K14313]
- 103325174: uncharacterized protein LOC103325174 [K14315]
- EMB3012 (103329799): nuclear pore complex protein GP210 [K14314]
- 103329654: uncharacterized protein LOC103329654 [K20724]
- NUA (103325629): nuclear-pore anchor [K09291]
- 103337413: nucleoporin NUP152 [K14295]
- 103323109: importin subunit alpha-2 [K15042]
- 103337903: importin subunit alpha-9 [K15042]
- 103343905: importin subunit alpha-2 [K15042]
- 103344276: importin subunit alpha-4 [K15042]
- 103344552: importin subunit alpha-4-like [K15042]
- 103333613: importin subunit beta-1 [K14293]
- 103337777: importin subunit beta-1-like [K14293]
- 103341410: importin subunit beta-1-like [K14293]
- 103334861: transportin-1 [K18752]
- 103330408: importin-13 isoform X2 [K15436]
- MOS14 (103338272): transportin-3 [K15436]
- 103319069: importin-4 [K20221]
- 103324343: ran-binding protein 6-like [K20222]
- 103327964: importin-5 [K20222]
- 103338967: importin-5-like [K20222]
- 103322522: importin beta-like SAD2 [K20223]
- 103341627: LOW QUALITY PROTEIN: importin-9 [K20224]
- 103324293: importin-11 isoform X1 [K25201]
- 103338059: snurportin-1 [K13151]
- 103333512: protein EXPORTIN 1A [K14290]
- 103332192: exportin-2 [K18423]
- PSD (103327620): LOW QUALITY PROTEIN: exportin-T [K14288]
- 103339045: LOW QUALITY PROTEIN: exportin-4 [K25203]
- 103318543: protein HASTY 1 [K14289]
- 103330889: exportin-7 [K18460]
- 103320061: GTP-binding nuclear protein Ran-3 [K07936]
- 103320077: GTP-binding nuclear protein Ran1B-like [K07936]
- 103320078: GTP-binding nuclear protein Ran-3-like [K07936]
- 103341016: GTP-binding nuclear protein Ran-3-like [K07936]
- 103324230: elongation factor 1-alpha [K03231]
- 103324261: elongation factor 1-alpha-like [K03231]
- 103324277: elongation factor 1-alpha [K03231]
- 103332399: elongation factor 1-alpha-like [K03231]
- 103320528: uncharacterized protein LOC103320528 isoform X1 [K14291]
- ABH1 (103326753): nuclear cap-binding protein subunit 1 [K12882]
- CBP20 (103328407): nuclear cap-binding protein subunit 2 [K12883]
- 103326421: 60S ribosomal export protein NMD3-like [K07562]
- 103326934: 60S ribosomal export protein NMD3-like [K07562]
- Y14 (103326744): RNA-binding protein 8A [K12876]
- 103342455: RNA-binding protein 8A-like [K12876]
- MAGO (103331628): protein mago nashi homolog [K12877]
- 103331631: protein mago nashi homolog [K12877]
- EIF4A-III (103321064): LOW QUALITY PROTEIN: eukaryotic initiation factor 4A-3 [K13025; EC 5.6.2.7]
- 103328722: DEAD-box ATP-dependent RNA helicase 2-like [K13025; EC 5.6.2.7]
- 103336774: LOW QUALITY PROTEIN: DEAD-box ATP-dependent RNA helicase 2-like [K13025; EC 5.6.2.7]
- 103342524: DEAD-box ATP-dependent RNA helicase 2-like [K13025; EC 5.6.2.7]
- 103343246: apoptotic chromatin condensation inducer in the nucleus [K12875]
- SAP18 (103331936): histone deacetylase complex subunit SAP18 [K14324]
- 103337374: histone deacetylase complex subunit SAP18-like [K14324]
- 103325674: serine/arginine-rich splicing factor SR45 isoform X1 [K14325]
- 103319104: pinin [K13114]
- 103322991: THO complex subunit 4A [K12881]
- 103328588: THO complex subunit 4D isoform X1 [K12881]
- 103332697: THO complex subunit 4A-like [K12881]
- LBA1 (103328883): regulator of nonsense transcripts 1 homolog isoform X1 [K14326; EC 5.6.2.5, 5.6.2.3]
- 103332422: regulator of nonsense transcripts UPF2 [K14327]
- 103318999: regulator of nonsense transcripts UPF3-like [K14328]
- UPF3 (103319309): regulator of nonsense transcripts UPF3 [K14328]
- 103319692: DEAD-box ATP-dependent RNA helicase 56 [K12812; EC 5.6.2.7]
- 103341958: DEAD-box ATP-dependent RNA helicase 56-like [K12812; EC 5.6.2.7]
- 103321983: serine/arginine repetitive matrix protein 1 isoform X2 [K13171]
- PYM (103319133): partner of Y14 and mago [K14294]
- THO1 (103339041): THO complex subunit 1 isoform X1 [K12878]
- 103328660: THO complex subunit 2 isoform X1 [K12879]
- 103320343: THO complex subunit 5A [K13174]
- DWA1 (103340734): THO complex subunit 6 [K13175]
- 103336333: LOW QUALITY PROTEIN: THO complex subunit 7A-like [K13176]
- TEX1 (103319352): THO complex subunit 3 [K12880]
